A KEGG organism pathway
Organism: Rhinolophus ferrumequinum (greater horseshoe bat) (Eukaryotes > Animals > Mammals > Chiroptera)
Derived from the reference map by orthology, which does not show that the pathway is active here.

[Interactions and regulation (reference wiring, genes placed by orthology)]
* IL2 group (IL2, IL4, IL7, IL9, IL15, IL21, TSLP) activates the complex of IL2RA group (IL2RA, IL2RB, IL2RG, IL4R, IL7R, IL9R, IL15RA, IL21R, CRLF2) + JAK1/JAK3.
* The complex of IL2RA group + JAK1/JAK3 activates STAT1 group (STAT1, STAT3, STAT5B, STAT6, 117014072 [STAT5A]) by phosphorylation.
* STAT1 group changes state to STAT1 group.
* STAT1 group induces expression of CISH, SOCS1 group (SOCS1, SOCS2, SOCS3, SOCS4, SOCS5, SOCS6, SOCS7), BCL2, BCL2L1, MCL1, PIM1, MYC, CCND1/CCND2/CCND3, CDKN1A, AOX1/117025942 [AOX]/117026362 [AOX] and GFAP.
* CISH inhibits STAT1 group, STAT5B/117014072 [STAT5A], STAT1/STAT3/STAT6, STAT3, STAT3/STAT4, STAT3/STAT5B/117014072 [STAT5A], STAT1/STAT2 and STAT1/STAT3.
* STAT3 changes state to STAT3.
* STAT3 induces expression of CISH, SOCS1 group, BCL2, BCL2L1, MCL1, PIM1, MYC, CCND1/CCND2/CCND3, CDKN1A, AOX1/117025942 [AOX]/117026362 [AOX] and GFAP.
* SOCS1 group inhibits JAK1/JAK3, JAK2, the complex of JAK1/JAK2 + TYK2, the complex of JAK1/JAK3 + TYK2, the complex of JAK2 + TYK2, the complex of JAK1 + TYK2 and JAK1/JAK2.
* JAK1/JAK3 activates PTPN11/117026506 [PTPN11] and PIK3CD group (PIK3CD, PIK3CA, PIK3CB, PIK3R1, PIK3R3, PIK3R2) by phosphorylation.
* PIK3CD group indirectly activates AKT3/AKT1/AKT2.
* AKT3/AKT1/AKT2 indirectly activates MTOR.
* The complex of JAK1/JAK3 + TYK2 activates PTPN11/117026506 [PTPN11] and PIK3CD group by phosphorylation.
* The complex of JAK1/JAK2 + TYK2 activates PTPN11/117026506 [PTPN11] and PIK3CD group by phosphorylation.
* JAK2 activates PTPN11/117026506 [PTPN11] and PIK3CD group by phosphorylation.
* The complex of JAK1 + TYK2 activates PTPN11/117026506 [PTPN11] and PIK3CD group by phosphorylation.
* The complex of JAK2 + TYK2 activates PTPN11/117026506 [PTPN11] and PIK3CD group by phosphorylation.
* JAK1/JAK2 activates PTPN11/117026506 [PTPN11] and PIK3CD group by phosphorylation.
* STAT1/STAT3/STAT6 changes state to STAT1/STAT3/STAT6.
* STAT1/STAT3/STAT6 induces expression of CISH, SOCS1 group, BCL2, BCL2L1, MCL1, PIM1, MYC, CCND1/CCND2/CCND3, CDKN1A, AOX1/117025942 [AOX]/117026362 [AOX] and GFAP.
* STAT5B/117014072 [STAT5A] changes state to STAT5B/117014072 [STAT5A].
* STAT5B/117014072 [STAT5A] induces expression of CISH, SOCS1 group, BCL2, BCL2L1, MCL1, PIM1, MYC, CCND1/CCND2/CCND3, CDKN1A, AOX1/117025942 [AOX]/117026362 [AOX] and GFAP.
* STAT1/STAT2 changes state to STAT1/STAT2.
* STAT1/STAT2 induces expression of CISH, SOCS1 group, BCL2, BCL2L1, MCL1, PIM1, MYC, CCND1/CCND2/CCND3, CDKN1A, AOX1/117025942 [AOX]/117026362 [AOX] and GFAP.
* STAT3/STAT5B/117014072 [STAT5A] changes state to STAT3/STAT5B/117014072 [STAT5A].
* STAT3/STAT5B/117014072 [STAT5A] induces expression of CISH, SOCS1 group, BCL2, BCL2L1, MCL1, PIM1, MYC, CCND1/CCND2/CCND3, CDKN1A, AOX1/117025942 [AOX]/117026362 [AOX] and GFAP.
* STAT3/STAT4 changes state to STAT3/STAT4.
* STAT3/STAT4 induces expression of CISH, SOCS1 group, BCL2, BCL2L1, MCL1, PIM1, MYC, CCND1/CCND2/CCND3, CDKN1A, AOX1/117025942 [AOX]/117026362 [AOX] and GFAP.
* STAT1/STAT3 changes state to STAT1/STAT3.
* STAT1/STAT3 induces expression of CISH, SOCS1 group, BCL2, BCL2L1, MCL1, PIM1, MYC, CCND1/CCND2/CCND3, CDKN1A, AOX1/117025942 [AOX]/117026362 [AOX] and GFAP.
* STAT1/STAT3 changes state to STAT1/STAT3.
* STAT1/STAT3 induces expression of CISH, SOCS1 group, BCL2, BCL2L1, MCL1, PIM1, MYC, CCND1/CCND2/CCND3, CDKN1A, AOX1/117025942 [AOX]/117026362 [AOX] and GFAP.
* PTPN2 inhibits JAK1/JAK3, JAK2, the complex of JAK1/JAK2 + TYK2, the complex of JAK1/JAK3 + TYK2, the complex of JAK2 + TYK2, the complex of JAK1 + TYK2 and JAK1/JAK2 by dephosphorylation.
* PTPN6 inhibits JAK1/JAK3, JAK2, the complex of JAK1/JAK2 + TYK2, the complex of JAK1/JAK3 + TYK2, the complex of JAK2 + TYK2, the complex of JAK1 + TYK2 and JAK1/JAK2 by dephosphorylation.
* STAM/STAM2 activates JAK1/JAK3, JAK2, the complex of JAK1/JAK2 + TYK2, the complex of JAK1/JAK3 + TYK2, the complex of JAK2 + TYK2, the complex of JAK1 + TYK2 and JAK1/JAK2.
* IL5/CSF2/117017055 [IL3] activates the complex of JAK2 + IL3RA group (IL3RA, IL5RA, 117028565 [CSF2RA], 117028020 [CSF2RB], 117029211 [CSF2RB]).
* The complex of JAK2 + IL3RA group activates STAT5B/117014072 [STAT5A] by phosphorylation.
* IL6 group (IL6, IL11, IL13, IL27, OSM, LIF, CNTF, CTF1, CLCF1) activates the complex of JAK1/JAK2 + IL4R group (IL4R, IL6R, IL6ST, IL11RA, IL13RA1, IL13RA2, IL27RA, IL31RA, OSMR, LIFR, CNTFR) + TYK2.
* The complex of JAK1/JAK2 + IL4R group + TYK2 activates STAT1/STAT3/STAT6 by phosphorylation.
* IL10 group (IL10, IL19, IL22, IL20, IL24, IL26) activates the complex of IL10RA group (IL10RA, IL10RB, IL20RA, IL20RB, IL22RA1, IL22RA2) + JAK1/JAK3 + TYK2.
* The complex of IL10RA group + JAK1/JAK3 + TYK2 activates STAT3 by phosphorylation.
* PTPN2 inhibits STAT1 group, STAT5B/117014072 [STAT5A], STAT1/STAT3/STAT6, STAT3, STAT3/STAT4, STAT3/STAT5B/117014072 [STAT5A], STAT1/STAT2 and STAT1/STAT3 by dephosphorylation.
* PIAS1 group (PIAS1, PIAS2, PIAS3, PIAS4) inhibits STAT1 group, STAT5B/117014072 [STAT5A], STAT1/STAT3/STAT6, STAT3, STAT3/STAT4, STAT3/STAT5B/117014072 [STAT5A], STAT1/STAT2 and STAT1/STAT3.
* IL12A/IL12B/IL23A activates the complex of JAK2 + IL12RB1/IL12RB2/IL23R + TYK2.
* The complex of JAK2 + IL12RB1/IL12RB2/IL23R + TYK2 activates STAT3/STAT4 by phosphorylation.
* EPO group (EPO, GH1, PRL, THPO, CSF3, LEP) activates the complex of JAK2 + EPOR group (EPOR, GHR, PRLR, MPL, CSF3R, LEPR).
* The complex of JAK2 + EPOR group activates STAT3/STAT5B/117014072 [STAT5A] by phosphorylation.
* IFNB1 group (IFNB1, IFNE, IFNK, 117032089 [IFNA], 117032090 [IFNA], 117016257 [IFNL1], 117035198 [IFNL1], 117035193 [IFNL2_3], 117035194 [IFNL2_3], 117031501 [IFNW], 117032087 [IFNW], 117032088 [IFNW], 117032235 [IFNW], 117032259 [IFNW], 117032531 [IFNW]) activates the complex of JAK1 + IFNAR1 group (IFNAR1, IFNAR2, IFNLR1, IL10RB) + TYK2.
* The complex of JAK1 + IFNAR1 group + TYK2 activates STAT1/STAT2 by phosphorylation.
* CREBBP/EP300 activates STAT1 group, STAT5B/117014072 [STAT5A], STAT1/STAT3/STAT6, STAT3, STAT3/STAT4, STAT3/STAT5B/117014072 [STAT5A], STAT1/STAT2 and STAT1/STAT3.
* FHL1 ubiquitinates STAT1 group, STAT5B/117014072 [STAT5A], STAT1/STAT3/STAT6, STAT3, STAT3/STAT4, STAT3/STAT5B/117014072 [STAT5A], STAT1/STAT2 and STAT1/STAT3.
* IFNG activates the complex of JAK1/JAK2 + IFNGR1/IFNGR2.
* The complex of JAK1/JAK2 + IFNGR1/IFNGR2 activates STAT1/STAT3 by phosphorylation.
* EGF/PDGFA/PDGFB activates the complex of JAK1/JAK2 + EGFR/PDGFRA/PDGFRB.
* The complex of JAK1/JAK2 + EGFR/PDGFRA/PDGFRB activates STAT1/STAT3 by phosphorylation.
* IRF9 binds STAT1/STAT2.
* The complex of GRB2 + PTPN11/117026506 [PTPN11] activates SOS2/SOS1.
* SOS2/SOS1 activates HRAS/117013636 [HRAS].
* HRAS/117013636 [HRAS] activates RAF1.

[Genes]
* AOX1 (117025797): aldehyde oxidase [K00157; EC 1.2.3.1]
* 117025942: aldehyde oxidase 4-like isoform X1 [K00157; EC 1.2.3.1]
* 117026362: aldehyde oxidase 2 isoform X1 [K00157; EC 1.2.3.1]
* PIK3CD (117027443): phosphatidylinositol 4,5-bisphosphate 3-kinase catalytic subunit delta isoform isoform X1 [K00922; EC 2.7.1.153]
* PIK3CA (117035064): phosphatidylinositol 4,5-bisphosphate 3-kinase catalytic subunit alpha isoform [K00922; EC 2.7.1.153]
* PIK3CB (117037029): phosphatidylinositol 4,5-bisphosphate 3-kinase catalytic subunit beta isoform [K00922; EC 2.7.1.153]
* BCL2 (117011845): apoptosis regulator Bcl-2 [K02161]
* MCL1 (117014629): induced myeloid leukemia cell differentiation protein Mcl-1 [K02539]
* PIK3R1 (117024531): phosphatidylinositol 3-kinase regulatory subunit alpha isoform X1 [K02649]
* PIK3R3 (117027160): phosphoinositide-3-kinase regulatory subunit alpha/beta/delta [K02649]
* PIK3R2 (117038261): phosphatidylinositol 3-kinase regulatory subunit beta isoform X1 [K02649]
* 117013636: GTPase HRas-like [K02833]
* HRAS (117029835): LOW QUALITY PROTEIN: GTPase HRas [K02833]
* SOS2 (117022939): son of sevenless homolog 2 isoform X1 [K03099]
* SOS1 (117032869): son of sevenless homolog 1 isoform X1 [K03099]
* EGF (117021897): pro-epidermal growth factor isoform X1 [K04357]
* PDGFA (117016876): platelet-derived growth factor subunit A isoform X1 [K04359]
* EGFR (117012187): epidermal growth factor receptor isoform X1 [K04361; EC 2.7.10.1]
* PDGFRA (117022011): platelet-derived growth factor receptor alpha isoform X1 [K04363; EC 2.7.10.1]
* GRB2 (117013296): growth factor receptor-bound protein 2 [K04364]
* RAF1 (117037259): RAF proto-oncogene serine/threonine-protein kinase isoform X1 [K04366; EC 2.7.11.1]
* MYC (117034063): myc proto-oncogene protein [K04377]
* JAK2 (117031937): tyrosine-protein kinase JAK2 [K04447; EC 2.7.10.2]
* AKT3 (117018458): RAC-gamma serine/threonine-protein kinase isoform X1 [K04456; EC 2.7.11.1]
* AKT1 (117023560): RAC-alpha serine/threonine-protein kinase isoform X1 [K04456; EC 2.7.11.1]
* AKT2 (117035083): RAC-beta serine/threonine-protein kinase [K04456; EC 2.7.11.1]
* CREBBP (117019455): CREB-binding protein isoform X1 [K04498; EC 2.3.1.48]
* EP300 (117028155): histone acetyltransferase p300 [K04498; EC 2.3.1.48]
* CCND1 (117030194): G1/S-specific cyclin-D1 [K04503]
* BCL2L1 (117015788): bcl-2-like protein 1 [K04570]
* IFNG (117029185): interferon gamma [K04687]
* STAT3 (117013100): signal transducer and activator of transcription 3 isoform X1 [K04692]
* IRF9 (117022771): interferon regulatory factor 9 isoform X1 [K04693]
* SOCS1 (117019816): suppressor of cytokine signaling 1 [K04694]
* SOCS2 (117029404): suppressor of cytokine signaling 2 [K04695]
* SOCS3 (117014077): suppressor of cytokine signaling 3 [K04696]
* SOCS4 (117023555): suppressor of cytokine signaling 4 [K04697]
* SOCS5 (117033184): suppressor of cytokine signaling 5 [K04698]
* SOCS6 (117011758): suppressor of cytokine signaling 6/7 [K04699]
* SOCS7 (117013178): suppressor of cytokine signaling 6/7 [K04699]
* CISH (117036541): cytokine inducible SH2-containing protein [K04701]
* PIM1 (117020616): serine/threonine-protein kinase pim-1 [K04702; EC 2.7.11.1]
* STAM (117019218): signal transducing adaptor molecule [K04705]
* STAM2 (117026100): signal transducing adaptor molecule [K04705]
* PIAS1 (117023063): E3 SUMO-protein ligase PIAS1 [K04706; EC 2.3.2.-]
* 117017055: interleukin-3-like [K04736]
* IL3RA (117029540): interleukin-3 receptor subunit alpha isoform X1 [K04737]
* 117028020: LOW QUALITY PROTEIN: cytokine receptor common subunit beta-like [K04738]
* 117029211: cytokine receptor common subunit beta-like isoform X1 [K04738]
* IL6R (117014426): interleukin-6 receptor subunit alpha isoform X1 [K05055]
* IL11RA (117032099): interleukin-11 receptor subunit alpha isoform X1 [K05056]
* OSMR (117025195): oncostatin-M-specific receptor subunit beta isoform X1 [K05057]
* LIFR (117024701): leukemia inhibitory factor receptor [K05058]
* CNTFR (117031925): ciliary neurotrophic factor receptor subunit alpha [K05059]
* IL6ST (117024735): interleukin-6 receptor subunit beta isoform X1 [K05060]
* CSF3R (117027656): granulocyte colony-stimulating factor receptor isoform X1 [K05061]
* LEPR (117027620): leptin receptor isoform X1 [K05062]
* IL12RB1 (117037501): interleukin-12 receptor subunit beta-1 [K05063]
* IL12RB2 (117027498): interleukin-12 receptor subunit beta-2 [K05064]
* IL23R (117027372): interleukin-23 receptor [K05065]
* 117028565: granulocyte-macrophage colony-stimulating factor receptor subunit alpha-like isoform X1 [K05066]
* IL5RA (117037098): interleukin-5 receptor subunit alpha [K05067]
* IL2RA (117019205): interleukin-2 receptor subunit alpha [K05068]
* IL2RB (117029472): interleukin-2 receptor subunit beta isoform X1 [K05069]
* IL2RG (117024055): cytokine receptor common subunit gamma [K05070]
* IL4R (117019653): LOW QUALITY PROTEIN: interleukin-4 receptor subunit alpha [K05071]
* IL7R (117025154): interleukin-7 receptor subunit alpha [K05072]
* IL9R (117019646): interleukin-9 receptor [K05073]
* IL15RA (117019208): interleukin-15 receptor subunit alpha isoform X1 [K05074]
* IL21R (117019357): interleukin-21 receptor isoform X1 [K05075]
* IL13RA1 (117026830): interleukin-13 receptor subunit alpha-1 [K05076]
* IL13RA2 (117027133): interleukin-13 receptor subunit alpha-2 [K05077]
* CRLF2 (117025099): cytokine receptor-like factor 2 [K05078]
* EPOR (117037466): erythropoietin receptor [K05079]
* GHR (117024708): LOW QUALITY PROTEIN: growth hormone receptor [K05080]
* PRLR (117024874): prolactin receptor [K05081]
* MPL (117027226): thrombopoietin receptor isoform X1 [K05082]
* PDGFRB (117016666): platelet-derived growth factor receptor beta isoform X1 [K05089; EC 2.7.10.1]
* IFNAR1 (117035219): interferon alpha/beta receptor 1 isoform X1 [K05130]
* IFNAR2 (117036856): interferon alpha/beta receptor 2 [K05131]
* IFNGR1 (117020615): interferon gamma receptor 1 [K05132]
* IFNGR2 (117036042): interferon gamma receptor 2 [K05133]
* IL10RA (117030829): interleukin-10 receptor subunit alpha isoform X1 [K05134]
* IL10RB (117036865): interleukin-10 receptor subunit beta [K05135]
* IL20RA (117020734): interleukin-20 receptor subunit alpha isoform X1 [K05136]
* IL20RB (117037329): interleukin-20 receptor subunit beta [K05137]
* IL22RA1 (117026844): interleukin-22 receptor subunit alpha-1 isoform X1 [K05138]
* IL22RA2 (117020557): interleukin 22 receptor alpha 2 [K05139]
* IFNLR1 (117026845): interferon lambda receptor 1 isoform X1 [K05140]
* IL6 (117012414): interleukin-6 [K05405]
* IL12A (117036506): interleukin-12 subunit alpha [K05406]
* 117032089: interferon alpha-4-like [K05414]
* 117032090: interferon alpha-4-like [K05414]
* IFNB1 (117032413): interferon beta [K05415]
* IL11 (117035167): interleukin-11 isoform X1 [K05417]
* OSM (117017261): oncostatin-M [K05418]
* LIF (117017255): leukemia inhibitory factor isoform X1 [K05419]
* CNTF (117029856): ciliary neurotrophic factor [K05420]
* CLCF1 (117029942): cardiotrophin-like cytokine factor 1 isoform X1 [K05421]
* CTF1 (117019678): cardiotrophin-1 isoform X1 [K05422]
* CSF3 (117013664): granulocyte colony-stimulating factor [K05423]
* LEP (117018177): leptin isoform X1 [K05424]
* IL12B (117016848): interleukin-12 subunit beta [K05425]
* IL23A (117028062): interleukin-23 subunit alpha [K05426]
* CSF2 (117017067): granulocyte-macrophage colony-stimulating factor [K05427]
* IL5 (117017056): LOW QUALITY PROTEIN: interleukin-5 [K05428]
* IL2 (117038186): interleukin-2 [K05429]
* IL4 (117017057): interleukin-4 [K05430]
* IL7 (117033967): interleukin-7 isoform X1 [K05431]
* IL9 (117017084): interleukin-9 [K05432]
* IL15 (117038538): interleukin-15 isoform X1 [K05433]
* IL21 (117038214): interleukin-21 [K05434]
* IL13 (117016403): interleukin-13 [K05435]
* TSLP (117024619): thymic stromal lymphopoietin [K05436]
* EPO (117024646): erythropoietin [K05437]
* GH1 (117013902): somatotropin [K05438]
* PRL (117027368): prolactin isoform X1 [K05439]
* 117031501: interferon omega-1-like [K05440]
* 117032087: interferon omega-2-like [K05440]
* 117032088: interferon omega-2-like [K05440]
* 117032235: interferon omega-2-like [K05440]
* 117032259: interferon omega-2-like [K05440]
* 117032531: interferon omega-2-like [K05440]
* IFNK (117032237): interferon kappa [K05441]
* IFNE (117032508): interferon epsilon [K05442]
* IL10 (117014904): interleukin-10 [K05443]
* IL19 (117015370): interleukin-19 [K05444]
* IL22 (117029399): interleukin-22 [K05445]
* IL26 (117029332): interleukin-26 [K05446]
* 117016257: interferon lambda-1-like [K05447]
* 117035198: interferon lambda-1-like [K05447]
* GFAP (117013801): glial fibrillary acidic protein [K05640]
* PTPN6 (117028744): LOW QUALITY PROTEIN: tyrosine-protein phosphatase non-receptor type 6 [K05697; EC 3.1.3.48]
* CDKN1A (117020319): cyclin-dependent kinase inhibitor 1 [K06625]
* THPO (117013523): thrombopoietin isoform X1 [K06854]
* MTOR (117026614): serine/threonine-protein kinase mTOR [K07203; EC 2.7.11.1]
* PTPN11 (117017450): tyrosine-protein phosphatase non-receptor type 11 isoform X1 [K07293; EC 3.1.3.48]
* 117026506: tyrosine-protein phosphatase non-receptor type 11-like [K07293; EC 3.1.3.48]
* CCND2 (117028515): G1/S-specific cyclin-D2 [K10151]
* CCND3 (117017078): G1/S-specific cyclin-D3 isoform X1 [K10152]
* JAK1 (117026596): tyrosine-protein kinase JAK1 [K11217; EC 2.7.10.2]
* JAK3 (117038244): tyrosine-protein kinase JAK3 isoform X1 [K11218; EC 2.7.10.2]
* TYK2 (117038141): non-receptor tyrosine-protein kinase TYK2 isoform X1 [K11219; EC 2.7.10.2]
* STAT1 (117025725): signal transducer and activator of transcription 1-alpha/beta [K11220]
* STAT2 (117028885): signal transducer and activator of transcription 2 [K11221]
* STAT4 (117025897): signal transducer and activator of transcription 4 [K11222]
* 117014072: signal transducer and activator of transcription 5A [K11223]
* STAT5B (117014073): signal transducer and activator of transcription 5B [K11224]
* STAT6 (117028404): signal transducer and activator of transcription 6 [K11225]
* FHL1 (117023259): four and a half LIM domains protein 1 [K14365]
* PIAS2 (117011655): E3 SUMO-protein ligase PIAS2 isoform X1 [K16063; EC 2.3.2.-]
* PIAS3 (117014828): E3 SUMO-protein ligase PIAS3 isoform X1 [K16064; EC 2.3.2.-]
* PIAS4 (117038101): E3 SUMO-protein ligase PIAS4 [K16065; EC 2.3.2.27]
* PDGFB (117029043): platelet-derived growth factor subunit B [K17386]
* PTPN2 (117011840): tyrosine-protein phosphatase non-receptor type 2 isoform X1 [K18026; EC 3.1.3.48]
* IL27RA (117038178): interleukin-27 receptor subunit alpha isoform X1 [K19598]
* IL27 (117019597): interleukin-27 subunit alpha isoform X1 [K22629]
* IL31RA (117024463): interleukin-31 receptor subunit alpha [K22630]
* IL20 (117015461): interleukin-20 [K22667]
* IL24 (117015399): interleukin-24 [K22668]
* 117035193: interferon lambda-3-like [K22669]
* 117035194: interferon lambda-3-like [K22669]

This pathway is JAK-STAT signaling pathway - Rhinolophus ferrumequinum (greater horseshoe bat).
KEGG pathway rfq04630
Class: Environmental Information Processing > Signal transduction

The Janus kinase/signal transducers and activators of transcription (JAK/STAT) pathway is one of a handful of pleiotropic cascades used to transduce a multitude of signals for development and homeostasis in animals, from humans to flies. In mammals, the JAK/STAT pathway is the principal signaling mechanism for a wide array of cytokines and growth factors. Following the binding of cytokines to their cognate receptor, STATs are activated by members of the JAK family of tyrosine kinases. Once activated, they dimerize and translocate to the nucleus and modulate the expression of target genes. In addition to the activation of STATs, JAKs mediate the recruitment of other molecules such as the MAP kinases, PI3 kinase etc. These molecules process downstream signals via the Ras-Raf-MAP kinase and PI3 kinase pathways which results in the activation of additional transcription factors.
